# Nicotinate and nicotinamide metabolism - Entomoplasma freundtii
KEGG pathway efr00760
Organism: Entomoplasma freundtii (Prokaryotes > Bacteria > Mycoplasmatota > Entomoplasma)
The steps and any description are KEGG's general ones. This genome's genes are matched to them by orthology.
Class: Metabolism > Metabolism of cofactors and vitamins

[Reactions]
Nicotinate D-ribonucleotide <=> Deamino-NAD+. ATP + Nicotinate D-ribonucleotide <=> Diphosphate + Deamino-NAD+ (R03005, EC 2.7.7.18). Catalysed by nicotinate-nucleotide adenylyltransferase: nadD (EFREU_v1c04370).
Deamino-NAD+ => NAD+. ATP + Deamino-NAD+ + Ammonia <=> AMP + Diphosphate + NAD+ (R00189, EC 6.3.1.5). Catalysed by NAD+ synthase: nadE (EFREU_v1c03840).
Nicotinate D-ribonucleotide <=> Nicotinate. Nicotinate D-ribonucleotide + Diphosphate + ADP + Orthophosphate <=> Nicotinate + 5-Phospho-alpha-D-ribose 1-diphosphate + ATP + H2O + H+ (R01724, EC 6.3.4.21). Catalysed by nicotinate phosphoribosyltransferase: pncB (EFREU_v1c04170).
Nicotinate D-ribonucleoside <=> Nicotinate. Nicotinate D-ribonucleoside + Orthophosphate <=> Nicotinate + alpha-D-Ribose 1-phosphate + H+ (R02295, EC 2.4.2.1). Catalysed by purine-nucleoside phosphorylase: deoD (EFREU_v1c04770).
Nicotinamide D-ribonucleotide <=> NAD+. ATP + Nicotinamide D-ribonucleotide <=> Diphosphate + NAD+ (R00137, EC 2.7.7.18). Catalysed by nicotinate-nucleotide adenylyltransferase: nadD.
NAD+ => NADP+. ATP + NAD+ <=> ADP + NADP+ (R00104, EC 2.7.1.23). Catalysed by NAD+ kinase: ppnK (EFREU_v1c05450).
Nicotinamide D-ribonucleotide => Nicotinate D-ribonucleotide. Nicotinamide D-ribonucleotide + H2O <=> Nicotinate D-ribonucleotide + Ammonia (R02322, EC 3.5.1.42). Catalysed by nicotinamide-nucleotide amidase: cinA (EFREU_v1c04080).
Nicotinamide-beta-riboside <=> Nicotinamide. Nicotinamide-beta-riboside + Orthophosphate <=> Nicotinamide + alpha-D-Ribose 1-phosphate (R02294, EC 2.4.2.1). Catalysed by purine-nucleoside phosphorylase: deoD.
